LPS lipid A biosynthesis in Parasedimentitalea huanghaiensis

Class: Bacterial outer membrane biogenesis. Proteins placed by automatic annotation (unreviewed entries).

Member: glucosamine-1-phosphate N-acetyltransferase (EC 2.3.1.157); UDP-N-acetylglucosamine diphosphorylase (EC 2.7.7.23). Genes: glmU (GO984_08440, A0A6L6WH00)
  alpha-D-glucosamine 1-phosphate + acetyl-CoA = N-acetyl-alpha-D-glucosamine 1-phosphate + CoA + H(+) [RHEA:13725]
  N-acetyl-alpha-D-glucosamine 1-phosphate + UTP + H(+) = UDP-N-acetyl-alpha-D-glucosamine + diphosphate [RHEA:13509]
Member: lipid-A-disaccharide synthase (EC 2.4.1.182). Genes: lpxB (GO984_01095, A0A6L6WCV4)
  a lipid X + a UDP-2-N,3-O-bis[(3R)-3-hydroxyacyl]-alpha-D-glucosamine = a lipid A disaccharide + UDP + H(+) [RHEA:67828]
